EMBL GEMs Actinoalloteichus cyanogriseus NRRL B 2194: Exchange and demand reactions
Organism: Actinoalloteichus cyanogriseus NRRL B 2194
149 reactions.

Boundary reactions, extracellular space, both ways: D-Glucose; H2O; 2-Dehydro-D-gluconate; H+; 2-Phosphoglycolate; 3'-AMP; 3'-cmp; 3'-GMP; 3 Hydroxyphenylacetic acid; 3'-UMP; 4-Hydroxybenzaldehyde; L-Alanine; Chloride; 5-Dehydro-D-gluconate; 5-Methylthio-D-ribose; Dextrin; Starch; L-Arabinose; L Arabinitol; Acetaldehyde; Choline; Phosphate; Acetyl-cystine-bimane; Ammonium; L-Malate; D-Alanyl-D-alanine; D-Alanine; L-Glutamine; L-Threonine; L-Arginine; Cys-Gly; Maltose; N-Acetyl-D-glucosamine(anhydrous)N-Acetylmuramic acid; D Arabinose; Fe3+; Arbutin; L-Lysine; Ornithine; L-Aspartate; Arsenite; Arsenate; Potassium; L-Proline; Cellobiose; Bimane; Butanesulfonate; Benzyl alcohol; Benzoate; Calcium; Cellulose (n=4 repeating units); Citrate; Magnesium; Mn2+; Co2+; Zinc; Succinate; CO2; L-Carnitine; Cytosine; Cu2+; O2; L-Glutamate; D-Lactate; Celluose (n=500 repeating units, beta-1,4 glc); D-Galacturonate; Ethanolamine; Fe2+; Enterochelin; D-Fructose; Fumarate; D-Galactose; D-Galactonate; Reduced glutathione; D-Gluconate; D Gluconate; D-Glucarate; D-Glucuronate; Beta-1,3/1,4-glucan (Barley, n=1500, Glc beta1->3,4 Glc); Beta-1,3/1,4-glucan (Barley, n=6, Glc beta1->3,4 Glc); Beta-1,3/1,4-glucan (Barley, n=4, Glc beta1->3,4 Glc); D-Glyceraldehyde; Glycine betaine; Glycolate; Glycogen; Glycerol; Guanine; Hydrogen sulfide; Protoheme; Hexanesulfonate; L-Histidine; 4-Hydroxyphenylacetate; Hydroquinone; Hypoxanthine; Taurine; L-Idonate; Alpha L Arabinan; Lactose; L-Lactate; Laminaribiose; Laminarin (n=30 repeat units, beta -1,3 glc); Maltoheptaose; Mannotetraose; Two linked disacharide pentapeptide murein units (uncrosslinked, middle of chain); Two disacharide linked murein units, pentapeptide crosslinked tetrapeptide (A2pm->D-ala) (middle of chain); Two disacharide linked murein units, pentapeptide corsslinked tripeptide (A2pm->A2pm) (middle of chain); Three linked disacharide pentapeptide murein units (uncrosslinked, middle of chain); Three disacharide linked murein units (pentapeptide crosslinked tetrapeptide (A2pm->D-ala) tetrapeptide corsslinked tetrapeptide (A2pm->D-ala)) (middle of chain); Melibiose; L-Methionine; Undecaprenyl-diphospho-N-acetylmuramoyl-(N-acetylglucosamine)-L-ala-D-glu-meso-2,6-diaminopimeloyl-D-ala-D-ala; Undecaprenyl diphosphate; Methanesulfonate; Nitrite; Nitrate; Oxaloacetate; Undecaprenyl diphosphate galactose-rhamnose-mannose-abequose-acetyl; Orotate; Phenylacetic acid; Phthiocerol dimycocerosate A (Mtb); (R)-Pantothenate; L-Prolinylglycine; Putrescine; Pyridoxamine; Urate; Raffinose; Spermidine; Urea; D-Ribose; L-Rhamnose; Salmochelin-S4; D-Sorbitol; Shikimate; Sulfite; Sulfur; L-tartrate; Thymine; Trehalose; Thiosulfate; Trithionate; Uracil; Xanthosine; Xylan (12 backbone units, 3 glcur side chain); Xylan (4 backbone units, 1 glcur side chain); Xylan (8 backbone units, 2 glcur side chain); D-Xylose.

Boundary reactions, cytosol, leaves the system: 4-Hydroxy-benzyl alcohol; 5'-deoxyribose; Lipoate (protein bound); Siroheme.